L-tryptophan biosynthesis in Chryseobacterium potabilaquae

Class: Amino-acid biosynthesis. Proteins placed by automatic annotation (unreviewed entries).

Sub-pathway: L-tryptophan from chorismate
Step 3 of 5: phosphoribosylanthranilate isomerase (EC 5.3.1.24). Genes: trpF (CHRY9293_00020, A0A6N4WYS1)
  N-(5-phospho-beta-D-ribosyl)anthranilate = 1-(2-carboxyphenylamino)-1-deoxy-D-ribulose 5-phosphate [RHEA:21540]
Step 4 of 5: indole-3-glycerol-phosphate synthase (EC 4.1.1.48). Genes: trpC (CHRY9293_00019, A0A6N4X0C0)
  1-(2-carboxyphenylamino)-1-deoxy-D-ribulose 5-phosphate + H(+) = (1S,2R)-1-C-(indol-3-yl)glycerol 3-phosphate + CO2 + H2O [RHEA:23476]
Step 5 of 5: tryptophan synthase (EC 4.2.1.20). Genes: trpA (CHRY9293_00022, A0A6N4X5P0), trpB (CHRY9293_00021, A0A6N4X649)
  (1S,2R)-1-C-(indol-3-yl)glycerol 3-phosphate + L-serine = D-glyceraldehyde 3-phosphate + L-tryptophan + H2O [RHEA:10532]
